A KEGG organism pathway
Organism: Candidatus Xianfuyuplasma coldseepsis (Prokaryotes > Bacteria > Mycoplasmatota > Xianfuyuplasma)
Derived from the reference map by orthology, which does not show that the pathway is active here.

[Reactions]
Dihydropteroate => Dihydrofolate. ATP + Dihydropteroate + L-Glutamate <=> ADP + Orthophosphate + Dihydrofolate (R02237, EC 6.3.2.12, 6.3.2.17). Catalysed by dihydrofolate synthase / folylpolyglutamate synthase: G4Z02_08535.
Dihydrofolate <=> Tetrahydrofolate. Tetrahydrofolate + NAD+ <=> Dihydrofolate + NADH + H+ (R00936, EC 1.5.1.3). Catalysed by dihydrofolate reductase: G4Z02_08715.
Dihydrofolate <=> Tetrahydrofolate. Tetrahydrofolate + NADP+ <=> Dihydrofolate + NADPH + H+ (R00939, EC 1.5.1.3). Catalysed by dihydrofolate reductase: G4Z02_08715.
Dihydrofolate <=> Folate. Dihydrofolate + NAD+ <=> Folate + NADH + H+ (R02235, EC 1.5.1.3). Catalysed by dihydrofolate reductase: G4Z02_08715.
Folate => Tetrahydrofolate. Tetrahydrofolate + 2 NAD+ <=> Folate + 2 NADH + 2 H+ (R00937, EC 1.5.1.3). Catalysed by dihydrofolate reductase: G4Z02_08715.
Tetrahydrofolate <=> THF-L-glutamate. ATP + Tetrahydrofolate + L-Glutamate <=> ADP + Orthophosphate + THF-L-glutamate (R00942, EC 6.3.2.17). Catalysed by dihydrofolate synthase / folylpolyglutamate synthase: G4Z02_08535.
Folate => Tetrahydrofolate. Tetrahydrofolate + 2 NADP+ <=> Folate + 2 NADPH + 2 H+ (R00940, EC 1.5.1.3). Catalysed by dihydrofolate reductase: G4Z02_08715.
Dihydrofolate <=> Folate. Dihydrofolate + NADP+ <=> Folate + NADPH + H+ (R02236, EC 1.5.1.3). Catalysed by dihydrofolate reductase: G4Z02_08715.
7,8-Dihydrobiopterin => Tetrahydrobiopterin. Tetrahydrobiopterin + NADP+ <=> 7,8-Dihydrobiopterin + NADPH + H+ (R11765, EC 1.5.1.3). Catalysed by dihydrofolate reductase: G4Z02_08715.
THF-polyglutamate <=> THF-polyglutamate. ATP + THF-polyglutamate(n) + L-Glutamate <=> ADP + Orthophosphate + THF-polyglutamate(n+1) (R04241, EC 6.3.2.17). Catalysed by dihydrofolate synthase / folylpolyglutamate synthase: G4Z02_08535.

This pathway is Folate biosynthesis - Candidatus Xianfuyuplasma coldseepsis.
KEGG pathway xcl00790
Class: Metabolism > Metabolism of cofactors and vitamins
